Riboflavin biosynthesis in Alloiococcus otitis ATCC 51267

Class: Cofactor biosynthesis. Proteins placed by automatic annotation (unreviewed entries).

Sub-pathway: 2-hydroxy-3-oxobutyl phosphate from D-ribulose 5-phosphate
Step 1 of 1: 3,4-dihydroxy-2-butanone-4-phosphate synthase (EC 4.1.99.12); GTP cyclohydrolase II (EC 3.5.4.25). Genes: ribA (HMPREF9698_00868, K9EA48)
  D-ribulose 5-phosphate = (2S)-2-hydroxy-3-oxobutyl phosphate + formate + H(+) [RHEA:18457]
  GTP + 4 H2O = 2,5-diamino-6-hydroxy-4-(5-phosphoribosylamino)-pyrimidine + formate + 2 phosphate + 3 H(+) [RHEA:23704]

Sub-pathway: 5-amino-6-(D-ribitylamino)uracil from GTP
Step 2 of 4: diaminohydroxyphosphoribosylaminopyrimidine deaminase (EC 3.5.4.26); 5-amino-6-(5-phosphoribosylamino)uracil reductase (EC 1.1.1.193). Genes: HMPREF9698_00870 (K9EWH1)
  2,5-diamino-6-hydroxy-4-(5-phosphoribosylamino)-pyrimidine + H2O + H(+) = 5-amino-6-(5-phospho-D-ribosylamino)uracil + NH4(+) [RHEA:21868]
  5-amino-6-(5-phospho-D-ribitylamino)uracil + NADP(+) = 5-amino-6-(5-phospho-D-ribosylamino)uracil + NADPH + H(+) [RHEA:17845]

Sub-pathway: riboflavin from 2-hydroxy-3-oxobutyl phosphate and 5-amino-6-(D-ribitylamino)uracil
Step 1 of 2: 6,7-dimethyl-8-ribityllumazine synthase (EC 2.5.1.78). Genes: ribH (HMPREF9698_00867, K9ERL2)
  (2S)-2-hydroxy-3-oxobutyl phosphate + 5-amino-6-(D-ribitylamino)uracil = 6,7-dimethyl-8-(1-D-ribityl)lumazine + phosphate + 2 H2O + H(+) [RHEA:26152]
